A KEGG organism pathway
Organism: Niabella soli (Prokaryotes > Bacteria > Bacteroidota > Niabella)
Genes are placed on KEGG's reference pathway by orthology. The organism may not use every step.

Genes
  NIASO_10710: endonuclease III [K10773; EC 3.2.2.-, 4.2.99.18]
  NIASO_17640: DNA lyase [K10773; EC 3.2.2.-, 4.2.99.18]
  NIASO_20860: uracil-DNA glycosylase [K03648; EC 3.2.2.27]
  NIASO_17085: adenine glycosylase [K03575; EC 3.2.2.31]
  NIASO_02660: iron-sulfur cluster assembly protein HesB [K01247; EC 3.2.2.21]
  NIASO_20935: 3-methyladenine DNA glycosylase [K01247; EC 3.2.2.21]
  NIASO_05765: DNA-3-methyladenine glycosylase [K01246; EC 3.2.2.20]
  NIASO_12710: exodeoxyribonuclease III [K01142; EC 3.1.11.2]
  NIASO_14750: DNA polymerase I [K02335; EC 2.7.7.7]
  NIASO_18875: recombination protein RecJ [K07462; EC 3.1.-.-]
  NIASO_13960: DNA ligase [K01972; EC 6.5.1.2]
  NIASO_10355: hypothetical protein

The pathway described above: Base excision repair - Niabella soli
KEGG pathway nso03410
Class: Genetic Information Processing > Replication and repair
